Carbon fixation pathways in prokaryotes - Amygdalobacter nucleatus
KEGG pathway anq00720
Organism: Amygdalobacter nucleatus (Prokaryotes > Bacteria > Clostridia > Amygdalobacter)
Projected from a reference pathway through KEGG orthologs, so not all of it need apply to this organism.
Class: Metabolism > Energy metabolism

Carbon fixation is an important pathway for autotrophs living in various environments. Plants and cyanobacteria fix CO2 as organic compounds using solar energy mainly by the reductive pentose phosphate cycle (also called Calvin cycle, Calvin-Benson cycle, or Calvin-Benson-Bassham cycle). There are, at least, five additional carbon fixation pathways known to exist in autotrophic bacteria and archaea, which differ in reducing compounds, energy source, and oxygen sensitivity of enzymes. (i) The reductive citric acid cycle (Arnon-Buchanan cycle) is found in microaerophiles and anaerobes, such as green sulfur bacteria. In one complete turn of this cycle, four molecules of CO2 are fixed by the enzymes that are sensitive to oxygen, resulting in the production of one molecule of oxaloacetate, which is itself an intermediate of the cycle. (ii) The reductive acetyl-CoA pathway (Wood-Ljungdahl pathway) is found in strictly anaerobic bacteria and archaea (Proteobacteria, Planctomycetes, Spirochaetes, and Euryarchaeota), some of which are methane-forming. A bifunctional enzyme, carbon monoxide dehydrogenase/acetyl-CoA synthase, catalyzes the reactions from CO2 to CO and from CO2 to a methyl group, and then to generate acetyl-CoA. (iii) The 3-hydroxypropionate bicycle is found in some green non-sulphur bacteria of the family Chloroflexaceae. In one complete turn of this bicycle, three molecules of bicarbonate are converted into one molecule of pyruvate. In addition, this bicycle provides the secondary benefit of useful intermediates for biosynthesis: acetyl-CoA, glyoxylate, and succinyl-CoA. (iv) The hydroxypropionate-hydroxybutyrate cycle is found in aerobic Crenarchaeota, Acidianus, Metallosphaera, and Sulfolobales. Some of the intermediates and the carboxylation reactions are the same as in the 3-hydroxypropionate bicycle. One complete turn of this cycle generates two molecules of acetyl-CoA, one of which is reutilized in the the cycle and the other is removed for cell material biosynthesis. (v) The dicarboxylate-hydroxybutyrate cycle was named after its intermediates: succinate (a kind of dicarboxylate) and hydroxybutyrate. This cycle has been found only in Ignicoccus hospitals, a strictly anaerobic hyperthermophilic archaea. Recent genome study suggests that this cycle may exist in Desulfurococcales (to which Ignicoccus belongs) and Thermoproteales (a taxon close to the origin of archaea). The first half of the cycle, from acetyl-CoA to succinate-CoA, corresponds to the reductive citric acid cycle and the latter half of the cycle, from succinate-CoA to two molecules of acetyl-CoA, corresponds to the hydroxypropionate-hydroxybutyrate cycle.

Phosphate acetyltransferase-acetate kinase pathway, acetyl-CoA => acetate (module M00579, complete in this genome):
1) Acetyl-CoA <=> Acetyl phosphate. Acetyl-CoA + Orthophosphate <=> CoA + Acetyl phosphate (R00230, EC 2.3.1.8). Catalysed by phosphate acetyltransferase: pta (PYS63_00485).
2) Acetyl phosphate <=> Acetate. ATP + Acetate <=> ADP + Acetyl phosphate (R00315, EC 2.7.2.1). Catalysed by acetate kinase: PYS63_00490.

Further reactions:
- Fumarate <=> (S)-Malate. (S)-Malate <=> Fumarate + H2O (R01082, EC 4.2.1.2). Catalysed by fumarate hydratase, class II: PYS63_02905.
- Acetyl-CoA => Pyruvate. 2 Reduced ferredoxin + Acetyl-CoA + CO2 + 2 H+ <=> 2 Oxidized ferredoxin + Pyruvate + CoA (R01196, EC 1.2.7.1). Catalysed by pyruvate-ferredoxin/flavodoxin oxidoreductase: nifJ (PYS63_05715).
- Acetyl-CoA => Pyruvate. Pyruvate + CoA + Oxidized flavodoxin <=> Acetyl-CoA + CO2 + Reduced flavodoxin (R10866, EC 1.2.8.1). Catalysed by pyruvate-ferredoxin/flavodoxin oxidoreductase: nifJ.
- Pyruvate => Phosphoenolpyruvate. ATP + Pyruvate + Orthophosphate <=> AMP + Phosphoenolpyruvate + Diphosphate (R00206, EC 2.7.9.1). Catalysed by pyruvate, orthophosphate dikinase: ppdK (PYS63_02520).
- Formate + Tetrahydrofolate => 10-Formyltetrahydrofolate. Tetrahydrofolate + Formate + ATP <=> ADP + Orthophosphate + 10-Formyltetrahydrofolate (R00943, EC 6.3.4.3). Catalysed by formate--tetrahydrofolate ligase: PYS63_02930.
- 10-Formyltetrahydrofolate => 5,10-Methenyltetrahydrofolate. 5,10-Methenyltetrahydrofolate + H2O <=> 10-Formyltetrahydrofolate + H+ (R01655, EC 3.5.4.9). Catalysed by methylenetetrahydrofolate dehydrogenase (NADP+) / methenyltetrahydrofolate cyclohydrolase: PYS63_04320.
- 5,10-Methenyltetrahydrofolate => 5,10-Methylenetetrahydrofolate. 5,10-Methylenetetrahydrofolate + NADP+ <=> 5,10-Methenyltetrahydrofolate + NADPH (R01220, EC 1.5.1.5). Catalysed by methylenetetrahydrofolate dehydrogenase (NADP+) / methenyltetrahydrofolate cyclohydrolase: PYS63_04320.

Modules complete in this genome:
- Phosphate acetyltransferase-acetate kinase pathway, acetyl-CoA => acetate (M00579)
